Protein biosynthesis > ribosome biogenesis > small ribosomal subunit (SSU) > SSU proteome > associated component RACK1
Vanilla planifolia, MapMan bin assignment (PLAZA 5.0)

Identifier: 17.1.3.1.33
Parent bin: Protein biosynthesis > ribosome biogenesis > small ribosomal subunit (SSU) > SSU proteome

Genes assigned to this bin (2):
- HPP92_004830
- HPP92_027371
